A KEGG organism pathway
Organism: Sedimentibacter sp. zth1 (Prokaryotes > Bacteria > other Bacillota > Sedimentibacter)
Derived from the reference map by orthology, which does not show that the pathway is active here.

[Reaction sequence 1 (genes listed for only part of it)]
1. D-Ribulose 5-phosphate + Formaldehyde => D-arabino-Hex-3-ulose 6-phosphate. Reaction R05338. No gene is listed for this step.
2. D-arabino-Hex-3-ulose 6-phosphate => D-Fructose 6-phosphate. Reaction R05339. No gene is listed for this step.
3. D-Fructose 6-phosphate => D-Fructose 1,6-bisphosphate. ATP + D-Fructose 6-phosphate <=> ADP + D-Fructose 1,6-bisphosphate (R00756, EC 2.7.1.11). Catalysed by 6-phosphofructokinase 1: pfkA (JYG23_07290).
4. D-Fructose 1,6-bisphosphate <=> D-Glyceraldehyde 3-phosphate. D-Fructose 1,6-bisphosphate <=> Glycerone phosphate + D-Glyceraldehyde 3-phosphate (R01068, EC 4.1.2.13). Catalysed by fructose-bisphosphate aldolase, class II: fba (JYG23_08545).

[Further reactions]
  Glycine => L-Serine. 5,10-Methylenetetrahydrofolate + Glycine + H2O <=> Tetrahydrofolate + L-Serine (R00945, EC 2.1.2.1). Catalysed by glycine hydroxymethyltransferase: JYG23_10690.
  2-Phospho-D-glycerate <=> Phosphoenolpyruvate. 2-Phospho-D-glycerate <=> Phosphoenolpyruvate + H2O (R00658, EC 4.2.1.11). Catalysed by enolase 1/2/3: eno (JYG23_01905).
  Acetate <=> Acetyl phosphate. ATP + Acetate <=> ADP + Acetyl phosphate (R00315, EC 2.7.2.1). Catalysed by acetate kinase: JYG23_03850.
  D-Fructose 1,6-bisphosphate => D-Fructose 6-phosphate. D-Fructose 1,6-bisphosphate + H2O <=> D-Fructose 6-phosphate + Orthophosphate (R00762, EC 3.1.3.11). Catalysed by fructose-1,6-bisphosphatase II: glpX (JYG23_14315).
  L-Serine => 5,10-Methylenetetrahydromethanopterin. L-Serine + 5,6,7,8-Tetrahydromethanopterin <=> 5,10-Methylenetetrahydromethanopterin + Glycine + H2O (R09099, EC 2.1.2.1). Catalysed by glycine hydroxymethyltransferase: JYG23_10690.
  2-Phospho-D-glycerate <=> 3-Phospho-D-glycerate (R01518, EC 5.4.2.12). Catalysed by 2,3-bisphosphoglycerate-independent phosphoglycerate mutase: JYG23_01900.
  Pyruvate => Phosphoenolpyruvate. ATP + Pyruvate + H2O <=> AMP + Phosphoenolpyruvate + Orthophosphate (R00199, EC 2.7.9.2). Catalysed by pyruvate, water dikinase: JYG23_09900.

The pathway described above: Methane metabolism - Sedimentibacter sp. zth1
KEGG pathway sedz00680
Class: Metabolism > Energy metabolism
